BICD1
Organism: Homo sapiens
Evidence: text mining, prediction, high-throughput screens or automatic expansion of pathway diagrams; not curated as such by hand
Identifier: Q96G01
Protein name: Protein bicaudal D homolog 1

Text-mined or predicted regulation:
Transcription factors without a cited paper, each regulates transcription of BICD1: CEBPA, CTCF, E2F1, E2F4, EGR1, ESR1, ETS1, FOS, FOXA1, GATA2, GATA3, HNF4A, MITF, SPI1, STAT1, TAL1, TFAP2C, TP53 [PAZAR, DoRothEA confidence D]; EPAS1, NFE2L1 [ReMap, DoRothEA confidence D]